Organism: Afipia broomeae ATCC 49717. Proteins placed by automatic annotation (unreviewed entries).

Sub-pathway: L-tryptophan from chorismate
Step 1 of 5: anthranilate synthase (EC 4.1.3.27). Genes: HMPREF9695_00289 (K8PEY8)
  chorismate + L-glutamine = anthranilate + pyruvate + L-glutamate + H(+) [RHEA:21732]
Step 2 of 5: anthranilate phosphoribosyltransferase (EC 2.4.2.18). Genes: trpD (HMPREF9695_01996, K8P9F4)
  N-(5-phospho-beta-D-ribosyl)anthranilate + diphosphate = 5-phospho-alpha-D-ribose 1-diphosphate + anthranilate [RHEA:11768]
Step 3 of 5: phosphoribosylanthranilate isomerase (EC 5.3.1.24). Genes: trpF (HMPREF9695_04793, K8P953)
  N-(5-phospho-beta-D-ribosyl)anthranilate = 1-(2-carboxyphenylamino)-1-deoxy-D-ribulose 5-phosphate [RHEA:21540]
Step 4 of 5: indole-3-glycerol-phosphate synthase (EC 4.1.1.48). Genes: trpC (HMPREF9695_01997, K8P6D4)
  1-(2-carboxyphenylamino)-1-deoxy-D-ribulose 5-phosphate + H(+) = (1S,2R)-1-C-(indol-3-yl)glycerol 3-phosphate + CO2 + H2O [RHEA:23476]
Step 5 of 5: tryptophan synthase (EC 4.2.1.20). Genes: trpB (HMPREF9695_04794, K8P2E3), trpA (HMPREF9695_04795, K8P5E1)
  (1S,2R)-1-C-(indol-3-yl)glycerol 3-phosphate + L-serine = D-glyceraldehyde 3-phosphate + L-tryptophan + H2O [RHEA:10532]

Pathway: L-tryptophan biosynthesis (amino-acid biosynthesis) in Afipia broomeae ATCC 49717.
